Menaquinone biosynthesis in Marinobacter pelagius

Class: Quinol/quinone metabolism. Proteins placed by automatic annotation (unreviewed entries).

Sub-pathway: menaquinol from 1,4-dihydroxy-2-naphthoate
Step 2 of 2: demethylmenaquinone methyltransferase (EC 2.1.1.163); 2-methoxy-6-polyprenyl-1,4-benzoquinol methylase (EC 2.1.1.201). Genes: ubiE (SAMN04487961_2427, A0A1I4X1J4)
  a 2-demethylmenaquinol + S-adenosyl-L-methionine = a menaquinol + S-adenosyl-L-homocysteine + H(+) [RHEA:42640]
  a 2-methoxy-6-(all-trans-polyprenyl)benzene-1,4-diol + S-adenosyl-L-methionine = a 5-methoxy-2-methyl-3-(all-trans-polyprenyl)benzene-1,4-diol + S-adenosyl-L-homocysteine + H(+) [RHEA:28286]

Not placed at a step:
Member: 1,4-dihydroxy-2-naphthoyl-CoA synthase (EC 4.1.3.36). Genes: menB (SAMN04487961_0543, A0A1I4RGZ7)
  2-succinylbenzoyl-CoA + H(+) = 1,4-dihydroxy-2-naphthoyl-CoA + H2O [RHEA:26562]
Other members. Genes: SAMN04487961_0459 (A0A1I4RAK2)
